External stimuli response > pathogen > defense mechanisms > defensin activities > defensin (PDF3)
Cucumis sativus, MapMan bin assignment (MapMan store resource 536)

Identifier: 26.9.3.2.3
Parent bin: External stimuli response > pathogen > defense mechanisms > defensin activities

Genes assigned to this bin (3):
- csav3_2g008640
- csav3_5g037810
- csav3_5g037820
